MapMan bin: Protein modification > hydroxylation
Species: Ananas comosus
Database: MapMan bin assignment (PLAZA 5.0)
Identifier: 18.9
Parent bin: Protein modification
Child terms with annotated genes: Protein modification > hydroxylation > prolyl hydroxylase (16)

Protein modification > hydroxylation > prolyl hydroxylase (16):
- Aco009754
- Aco011789
- Aco014931
- Aco016342
- Aco020388
- Aco020389
- Aco020391
- Aco022515
- Aco026243
- Aco026652
- Aco027931
- Aco031030
- LOC109713390 (probable prolyl 4-hydroxylase 9)
- LOC109718403 (probable prolyl 4-hydroxylase 6)
- LOC109721182 (probable prolyl 4-hydroxylase 9)
- LOC109727630 (probable prolyl 4-hydroxylase 3)
